D-gluconate degradation in Leptomonas seymouri

Class: Carbohydrate acid metabolism. Proteins placed by automatic annotation (unreviewed entries).

Member: gluconokinase (EC 2.7.1.12). Genes: ABL78_6050 (A0A0N1IIM9)
  D-gluconate + ATP = 6-phospho-D-gluconate + ADP + H(+) [RHEA:19433]
